Organism: Solanum tuberosum
Source: MapMan bin assignment (Mercator4 v7, UniTato)

Genes assigned to this bin (3):
- Soltu.DM.09G002300
- Soltu.DM.03G008850
- Soltu.DM.02G032160

MapMan bin: Cell wall organisation > hemicellulose > arabinogalactan > biosynthesis > beta-1,6-glucuronosyltransferase *(GlcAT14)
Identifier: 21.2.5.1.4
Parent bin: Cell wall organisation > hemicellulose > arabinogalactan > biosynthesis
